Galactose metabolism in Sinorhizobium glycinis

Class: Carbohydrate metabolism. Proteins placed by automatic annotation (unreviewed entries).

Member: UDP-glucose 4-epimerase (EC 5.1.3.2). Genes: AU381_10305 (A0A178XXN6), AU381_04480 (A0A178Y333)
  UDP-alpha-D-glucose = UDP-alpha-D-galactose [RHEA:22168]
